# Mismatch repair - Meleagris gallopavo (turkey)
KEGG pathway mgp03430
Organism: Meleagris gallopavo (turkey) (Eukaryotes > Animals > Birds > Galliformes)
The steps and any description are KEGG's general ones. This genome's genes are matched to them by orthology.
Class: Genetic Information Processing > Replication and repair

DNA mismatch repair (MMR) is a highly conserved biological pathway that plays a key role in maintaining genomic stability. MMR corrects DNA mismatches generated during DNA replication, thereby preventing mutations from becoming permanent in dividing cells. MMR also suppresses homologous recombination and was recently shown to play a role in DNA damage signaling. Defects in MMR are associated with genome-wide instability, predisposition to certain types of cancer including HNPCC, resistance to certain chemotherapeutic agents, and abnormalities in meiosis and sterility in mammalian systems. The Escherichia coli MMR pathway has been extensively studied and is well characterized. In E. coli, the mismatch-activated MutS-MutL-ATP complex licenses MutH to incise the nearest unmethylated GATC sequence. UvrD and an exonuclease generate a gap. This gap is filled by pol III and DNA ligase. The GATC sites are then methylated by Dam. Several human MMR proteins have been identified based on their homology to E. coli MMR proteins. These include human homologs of MutS and MutL. Although E. coli MutS and MutL proteins are homodimers, human MutS and MutL homologs are heterodimers. The role of hemimethylated dGATC sites as a signal for strand discrimination is not conserved from E. coli to human. Human MMR is presumed to be nick-directed in vivo, and is thought to discriminate daughter and template strands using a strand-specific nick.

Genes:
  RPA1 (100538396): replication protein A 70 kDa DNA-binding subunit [K07466]
  MSH6 (100541959): DNA mismatch repair protein Msh6 [K08737]
  RPA2 (100542097): replication protein A 32 kDa subunit [K10739]
  MSH2 (100542264): DNA mismatch repair protein Msh2 [K08735]
  PMS2 (100543172): mismatch repair endonuclease PMS2 [K10858]
  POLD2 (100543187): DNA polymerase delta subunit 2 [K02328]
  MLH3 (100543308): DNA mismatch repair protein Mlh3 isoform X2 [K08739]
  RFC3 (100545359): replication factor C subunit 3 [K10756]
  RFC4 (100545948): replication factor C subunit 4 [K10755]
  MLH1 (100547634): DNA mismatch repair protein Mlh1 [K08734]
  LIG1 (100550112): LOW QUALITY PROTEIN: DNA ligase 1 [K10747; EC 6.5.1.1, 6.5.1.6, 6.5.1.7]
  RFC1 (100550696): LOW QUALITY PROTEIN: replication factor C subunit 1 [K10754]
  SSBP1 (100550883): single-stranded DNA-binding protein, mitochondrial [K03111]
  RFC5 (100551274): replication factor C subunit 5 [K10756]
  RFC2 (100551330): replication factor C subunit 2 [K10755]
  PCNA (100551390): proliferating cell nuclear antigen [K04802]
  100551403: DNA polymerase delta subunit 3 [K03504]
  POLD3 (104909450): DNA polymerase delta subunit 3 [K03504]
  WDR64 (104909663): exonuclease 1 [K10746; EC 3.1.-.-]
  MSH3 (104915285): DNA mismatch repair protein Msh3 [K08736]
  RPA3 (104915636): replication protein A 14 kDa subunit [K10740]
